Protein homeostasis > proteolysis > metallopeptidase activities > carboxypeptidase activities > M28-class carboxypeptidase
Tarenaya hassleriana, MapMan bin assignment (PLAZA 5.0)

Identifier: 19.4.5.7.3
Parent bin: Protein homeostasis > proteolysis > metallopeptidase activities > carboxypeptidase activities

Genes assigned to this bin (4):
- THA.LOC104825265
- THA.LOC104811076
- THA.LOC104827301
- THA.LOC104825512
